Pathway: Carbon fixation in photosynthetic organisms - Ideonella dechloratans
KEGG pathway idc00710
Organism: Ideonella dechloratans (Prokaryotes > Bacteria > Betaproteobacteria > Ideonella)
Projected from a reference pathway through KEGG orthologs, so not all of it need apply to this organism.
Class: Metabolism > Energy metabolism

Reductive pentose phosphate cycle (Calvin cycle) (module M00165, complete in this genome):
(1) CO2 + D-Ribulose 1,5-bisphosphate => 3-Phospho-D-glycerate. D-Ribulose 1,5-bisphosphate + CO2 + H2O <=> 2 3-Phospho-D-glycerate (R00024, EC 4.1.1.39). Catalysed by ribulose-bisphosphate carboxylase large chain: LRM40_00280; ribulose-bisphosphate carboxylase small chain: LRM40_00275.
(2) 3-Phospho-D-glycerate => 3-Phospho-D-glyceroyl phosphate. ATP + 3-Phospho-D-glycerate <=> ADP + 3-Phospho-D-glyceroyl phosphate (R01512, EC 2.7.2.3). Catalysed by phosphoglycerate kinase: LRM40_00240, LRM40_15185.
(3) 3-Phospho-D-glyceroyl phosphate => D-Glyceraldehyde 3-phosphate. D-Glyceraldehyde 3-phosphate + Orthophosphate + NAD+ <=> 3-Phospho-D-glyceroyl phosphate + NADH + H+ (R01061, EC 1.2.1.12). Catalysed by glyceraldehyde 3-phosphate dehydrogenase (phosphorylating): gap (LRM40_00245), gap (LRM40_16130).
(4) D-Glyceraldehyde 3-phosphate <=> Glycerone phosphate (R01015, EC 5.3.1.1). Catalysed by triosephosphate isomerase (TIM): tpiA (LRM40_10295).
(5) D-Glyceraldehyde 3-phosphate + Glycerone phosphate => D-Fructose 1,6-bisphosphate. D-Fructose 1,6-bisphosphate <=> Glycerone phosphate + D-Glyceraldehyde 3-phosphate (R01068, EC 4.1.2.13). Catalysed by fructose-bisphosphate aldolase, class II: fba (LRM40_00235), fba (LRM40_15165).
(6) D-Fructose 1,6-bisphosphate => D-Fructose 6-phosphate. D-Fructose 1,6-bisphosphate + H2O <=> D-Fructose 6-phosphate + Orthophosphate (R00762, EC 3.1.3.11). Catalysed by fructose-1,6-bisphosphatase I / sedoheptulose-1,7-bisphosphatase: LRM40_00265; fructose-1,6-bisphosphatase I: LRM40_07375.
(7) D-Fructose 6-phosphate + D-Glyceraldehyde 3-phosphate <=> D-Erythrose 4-phosphate + D-Xylulose 5-phosphate (R01067, EC 2.2.1.1). Catalysed by transketolase: tkt (LRM40_00255), tkt (LRM40_16135).
(8) D-Erythrose 4-phosphate + Glycerone phosphate => Sedoheptulose 1,7-bisphosphate. Sedoheptulose 1,7-bisphosphate <=> Glycerone phosphate + D-Erythrose 4-phosphate (R01829, EC 4.1.2.13). Catalysed by fructose-bisphosphate aldolase, class II: fba.
(9) From the product of step 7: D-Erythrose 4-phosphate + D-Fructose 6-phosphate => Sedoheptulose 7-phosphate + D-Glyceraldehyde 3-phosphate. Sedoheptulose 7-phosphate + D-Glyceraldehyde 3-phosphate <=> D-Erythrose 4-phosphate + D-Fructose 6-phosphate (R08575, EC 2.2.1.2). Catalysed by transaldolase: tal (LRM40_03980).
(10) From the product of step 8: Sedoheptulose 1,7-bisphosphate => Sedoheptulose 7-phosphate. Sedoheptulose 1,7-bisphosphate + H2O <=> Sedoheptulose 7-phosphate + Orthophosphate (R01845, EC 3.1.3.11, 3.1.3.37). Catalysed by fructose-1,6-bisphosphatase I / sedoheptulose-1,7-bisphosphatase: LRM40_00265.
(11) Sedoheptulose 7-phosphate + D-Glyceraldehyde 3-phosphate <=> D-Ribose 5-phosphate + D-Xylulose 5-phosphate (R01641, EC 2.2.1.1). Catalysed by transketolase: tkt.
(12) D-Ribose 5-phosphate <=> D-Ribulose 5-phosphate (R01056, EC 5.3.1.6). Catalysed by ribose 5-phosphate isomerase A: rpiA (LRM40_12440).
(13) From the product of step 11: D-Xylulose 5-phosphate => D-Ribulose 5-phosphate. D-Ribulose 5-phosphate <=> D-Xylulose 5-phosphate (R01529, EC 5.1.3.1). Catalysed by ribulose-phosphate 3-epimerase: rpe (LRM40_15710).
(14) D-Ribulose 5-phosphate => D-Ribulose 1,5-bisphosphate. ATP + D-Ribulose 5-phosphate <=> ADP + D-Ribulose 1,5-bisphosphate (R01523, EC 2.7.1.19). Catalysed by phosphoribulokinase: LRM40_00260.

CAM (Crassulacean acid metabolism), dark (module M00168, complete in this genome):
(1) Phosphoenolpyruvate + CO2 => Oxaloacetate. Orthophosphate + Oxaloacetate <=> H2O + Phosphoenolpyruvate + CO2 (R00345, EC 4.1.1.31). Catalysed by phosphoenolpyruvate carboxylase: ppc (LRM40_06945).
(2) Oxaloacetate => (S)-Malate. (S)-Malate + NAD+ <=> Oxaloacetate + NADH + H+ (R00342, EC 1.1.1.37). Catalysed by malate dehydrogenase: LRM40_07885.

CAM (Crassulacean acid metabolism), light (module M00169, complete in this genome):
(1) (S)-Malate <=> Pyruvate + CO2. (S)-Malate + NADP+ <=> Pyruvate + CO2 + NADPH + H+ (R00216, EC 1.1.1.40). Catalysed by malate dehydrogenase (oxaloacetate-decarboxylating)(NADP+): LRM40_15180, LRM40_16360.
(2) Pyruvate => Phosphoenolpyruvate. ATP + Pyruvate + Orthophosphate <=> AMP + Phosphoenolpyruvate + Diphosphate (R00206, EC 2.7.9.1). Catalysed by pyruvate, orthophosphate dikinase: LRM40_16945.

Modules complete in this genome:
- CAM (Crassulacean acid metabolism), dark (M00168)
- Reductive pentose phosphate cycle (Calvin cycle) (M00165)
- CAM (Crassulacean acid metabolism), light (M00169)
